Organism: Cohnella herbarum. Proteins placed by automatic annotation (unreviewed entries).

Member: phosphate propanoyltransferase (EC 2.3.1.222). Genes: HH215_09010 (A0A7Z2VHQ1)
  propanoyl-CoA + phosphate = propanoyl phosphate + CoA [RHEA:28046]

Pathway: 1,2-propanediol degradation (polyol metabolism) in Cohnella herbarum.
